Organism: Asparagus officinalis
Source: MapMan bin assignment (PLAZA 5.0)

Genes assigned to this bin (1):
- evm.TU.AsparagusV1_02.2212.V1.1

MapMan bin: Lipid metabolism > galactolipid and sulfolipid biosynthesis > galactolipid galactosyltransferase (SFR2)
Identifier: 5.3.4
Parent bin: Lipid metabolism > galactolipid and sulfolipid biosynthesis
